Glycerolipid metabolism in Naumovozyma castellii (part 3 of 4)
Subsystem of ecModel_batch_improved (Yeast-Species-GEMs, ec_Naumovozyma_castellii_GEM), a genome-scale metabolic model of Naumovozyma castellii. It holds 478 reactions and 27 genes.

222. diacylglycerol acyltransferase (1-18:0, 2-18:1, 3-16:0), ER membrane (r_2373), EC 2.3.1.20, 2.3.1.22, 2.3.1.26
   palmitoyl-CoA + diglyceride (1-18:0, 2-18:1) -> CoA + triglyceride (1-18:0, 2-18:1, 3-16:0)  (endoplasmic reticulum membrane)
   Genes: G0V6C4_NAUCC or G0VBC1_NAUCC or G0VEN2_NAUCC

223. diacylglycerol acyltransferase (1-18:0, 2-18:1, 3-16:1), ER membrane (r_2381), EC 2.3.1.20, 2.3.1.22, 2.3.1.26
   palmitoleoyl-CoA(4-) + diglyceride (1-18:0, 2-18:1) -> CoA + triglyceride (1-18:0, 2-18:1, 3-16:1)  (endoplasmic reticulum membrane)
   Genes: G0V6C4_NAUCC or G0VBC1_NAUCC or G0VEN2_NAUCC

224. PE (1-16:0, 2-16:1) diacylglycerol (1-18:0, 2-18:1) acyltransferase, ER membrane (reversible) (r_2932_REV), EC 2.3.1.158
   triglyceride (1-18:0, 2-18:1, 3-16:1) + 1-acylglycerophosphoethanolamine (16:0) -> diglyceride (1-18:0, 2-18:1) + phosphatidylethanolamine (1-16:0, 2-16:1)  (endoplasmic reticulum membrane)
   Genes: G0VHV1_NAUCC

225. diacylglycerol acyltransferase (1-18:0, 2-18:1, 3-18:0), ER membrane (r_2389), EC 2.3.1.20, 2.3.1.22, 2.3.1.26
   stearoyl-CoA + diglyceride (1-18:0, 2-18:1) -> CoA + triglyceride (1-18:0, 2-18:1, 3-18:0)  (endoplasmic reticulum membrane)
   Genes: G0V6C4_NAUCC or G0VBC1_NAUCC or G0VEN2_NAUCC

226. diacylglycerol acyltransferase (1-18:0, 2-18:1, 3-18:1), ER membrane (r_2397), EC 2.3.1.20, 2.3.1.22, 2.3.1.26
   oleoyl-CoA + diglyceride (1-18:0, 2-18:1) -> CoA + triglyceride (1-18:0, 2-18:1, 3-18:1)  (endoplasmic reticulum membrane)
   Genes: G0V6C4_NAUCC or G0VBC1_NAUCC or G0VEN2_NAUCC

227. PE (1-16:0, 2-18:1) diacylglycerol (1-18:0, 2-18:1) acyltransferase, ER membrane (reversible) (r_2936_REV), EC 2.3.1.158
   triglyceride (1-18:0, 2-18:1, 3-18:1) + 1-acylglycerophosphoethanolamine (16:0) -> diglyceride (1-18:0, 2-18:1) + phosphatidylethanolamine (1-16:0, 2-18:1)  (endoplasmic reticulum membrane)
   Genes: G0VHV1_NAUCC

228. PE (1-16:0, 2-16:1) diacylglycerol (1-18:0, 2-18:1) acyltransferase, ER membrane (r_2932), EC 2.3.1.158
   diglyceride (1-18:0, 2-18:1) + phosphatidylethanolamine (1-16:0, 2-16:1) -> triglyceride (1-18:0, 2-18:1, 3-16:1) + 1-acylglycerophosphoethanolamine (16:0)  (endoplasmic reticulum membrane)
   Genes: G0VHV1_NAUCC

229. PE (1-16:1, 2-16:1) diacylglycerol (1-18:0, 2-18:1) acyltransferase, ER membrane (reversible) (r_2933_REV), EC 2.3.1.158
   triglyceride (1-18:0, 2-18:1, 3-16:1) + 1-acylglycerophosphoethanolamine (16:1) -> diglyceride (1-18:0, 2-18:1) + phosphatidylethanolamine (1-16:1, 2-16:1)  (endoplasmic reticulum membrane)
   Genes: G0VHV1_NAUCC

230. PE (1-16:1, 2-16:1) diacylglycerol (1-18:0, 2-18:1) acyltransferase, ER membrane (r_2933), EC 2.3.1.158
   diglyceride (1-18:0, 2-18:1) + phosphatidylethanolamine (1-16:1, 2-16:1) -> triglyceride (1-18:0, 2-18:1, 3-16:1) + 1-acylglycerophosphoethanolamine (16:1)  (endoplasmic reticulum membrane)
   Genes: G0VHV1_NAUCC

231. PE (1-18:0, 2-16:1) diacylglycerol (1-18:0, 2-18:1) acyltransferase, ER membrane (reversible) (r_2934_REV), EC 2.3.1.158
   triglyceride (1-18:0, 2-18:1, 3-16:1) + 1-acylglycerophosphoethanolamine (18:0) -> diglyceride (1-18:0, 2-18:1) + phosphatidylethanolamine (1-18:0, 2-16:1)  (endoplasmic reticulum membrane)
   Genes: G0VHV1_NAUCC

232. PE (1-18:0, 2-16:1) diacylglycerol (1-18:0, 2-18:1) acyltransferase, ER membrane (r_2934), EC 2.3.1.158
   diglyceride (1-18:0, 2-18:1) + phosphatidylethanolamine (1-18:0, 2-16:1) -> triglyceride (1-18:0, 2-18:1, 3-16:1) + 1-acylglycerophosphoethanolamine (18:0)  (endoplasmic reticulum membrane)
   Genes: G0VHV1_NAUCC

233. PE (1-18:1, 2-16:1) diacylglycerol (1-18:0, 2-18:1) acyltransferase, ER membrane (reversible) (r_2935_REV), EC 2.3.1.158
   triglyceride (1-18:0, 2-18:1, 3-16:1) + 1-acylglycerophosphoethanolamine (18:1) -> diglyceride (1-18:0, 2-18:1) + phosphatidylethanolamine (1-18:1, 2-16:1)  (endoplasmic reticulum membrane)
   Genes: G0VHV1_NAUCC

234. PE (1-18:1, 2-16:1) diacylglycerol (1-18:0, 2-18:1) acyltransferase, ER membrane (r_2935), EC 2.3.1.158
   diglyceride (1-18:0, 2-18:1) + phosphatidylethanolamine (1-18:1, 2-16:1) -> triglyceride (1-18:0, 2-18:1, 3-16:1) + 1-acylglycerophosphoethanolamine (18:1)  (endoplasmic reticulum membrane)
   Genes: G0VHV1_NAUCC

235. PC (1-16:0, 2-16:1) diacylglycerol (1-18:0, 2-18:1) acyltransferase, ER membrane (reversible) (r_2996_REV), EC 2.3.1.158
   triglyceride (1-18:0, 2-18:1, 3-16:1) + 1-acylglycerophosphocholine (16:0) -> diglyceride (1-18:0, 2-18:1) + phosphatidylcholine (1-16:0, 2-16:1)  (endoplasmic reticulum membrane)
   Genes: G0VHV1_NAUCC

236. PE (1-16:0, 2-18:1) diacylglycerol (1-18:0, 2-18:1) acyltransferase, ER membrane (r_2936), EC 2.3.1.158
   diglyceride (1-18:0, 2-18:1) + phosphatidylethanolamine (1-16:0, 2-18:1) -> triglyceride (1-18:0, 2-18:1, 3-18:1) + 1-acylglycerophosphoethanolamine (16:0)  (endoplasmic reticulum membrane)
   Genes: G0VHV1_NAUCC

237. PE (1-16:1, 2-18:1) diacylglycerol (1-18:0, 2-18:1) acyltransferase, ER membrane (reversible) (r_2937_REV), EC 2.3.1.158
   triglyceride (1-18:0, 2-18:1, 3-18:1) + 1-acylglycerophosphoethanolamine (16:1) -> diglyceride (1-18:0, 2-18:1) + phosphatidylethanolamine (1-16:1, 2-18:1)  (endoplasmic reticulum membrane)
   Genes: G0VHV1_NAUCC

238. PE (1-16:1, 2-18:1) diacylglycerol (1-18:0, 2-18:1) acyltransferase, ER membrane (r_2937), EC 2.3.1.158
   diglyceride (1-18:0, 2-18:1) + phosphatidylethanolamine (1-16:1, 2-18:1) -> triglyceride (1-18:0, 2-18:1, 3-18:1) + 1-acylglycerophosphoethanolamine (16:1)  (endoplasmic reticulum membrane)
   Genes: G0VHV1_NAUCC

239. PE (1-18:0, 2-18:1) diacylglycerol (1-18:0, 2-18:1) acyltransferase, ER membrane (reversible) (r_2938_REV), EC 2.3.1.158
   triglyceride (1-18:0, 2-18:1, 3-18:1) + 1-acylglycerophosphoethanolamine (18:0) -> diglyceride (1-18:0, 2-18:1) + phosphatidylethanolamine (1-18:0, 2-18:1)  (endoplasmic reticulum membrane)
   Genes: G0VHV1_NAUCC

240. PE (1-18:0, 2-18:1) diacylglycerol (1-18:0, 2-18:1) acyltransferase, ER membrane (r_2938), EC 2.3.1.158
   diglyceride (1-18:0, 2-18:1) + phosphatidylethanolamine (1-18:0, 2-18:1) -> triglyceride (1-18:0, 2-18:1, 3-18:1) + 1-acylglycerophosphoethanolamine (18:0)  (endoplasmic reticulum membrane)
   Genes: G0VHV1_NAUCC

241. PE (1-18:1, 2-18:1) diacylglycerol (1-18:0, 2-18:1) acyltransferase, ER membrane (reversible) (r_2939_REV), EC 2.3.1.158
   triglyceride (1-18:0, 2-18:1, 3-18:1) + 1-acylglycerophosphoethanolamine (18:1) -> diglyceride (1-18:0, 2-18:1) + phosphatidylethanolamine (1-18:1, 2-18:1)  (endoplasmic reticulum membrane)
   Genes: G0VHV1_NAUCC

242. PE (1-18:1, 2-18:1) diacylglycerol (1-18:0, 2-18:1) acyltransferase, ER membrane (r_2939), EC 2.3.1.158
   diglyceride (1-18:0, 2-18:1) + phosphatidylethanolamine (1-18:1, 2-18:1) -> triglyceride (1-18:0, 2-18:1, 3-18:1) + 1-acylglycerophosphoethanolamine (18:1)  (endoplasmic reticulum membrane)
   Genes: G0VHV1_NAUCC

243. PC (1-16:0, 2-18:1) diacylglycerol (1-18:0, 2-18:1) acyltransferase, ER membrane (reversible) (r_3000_REV), EC 2.3.1.158
   triglyceride (1-18:0, 2-18:1, 3-18:1) + 1-acylglycerophosphocholine (16:0) -> diglyceride (1-18:0, 2-18:1) + phosphatidylcholine (1-16:0, 2-18:1)  (endoplasmic reticulum membrane)
   Genes: G0VHV1_NAUCC

244. PC (1-16:0, 2-16:1) diacylglycerol (1-18:0, 2-18:1) acyltransferase, ER membrane (r_2996), EC 2.3.1.158
   diglyceride (1-18:0, 2-18:1) + phosphatidylcholine (1-16:0, 2-16:1) -> triglyceride (1-18:0, 2-18:1, 3-16:1) + 1-acylglycerophosphocholine (16:0)  (endoplasmic reticulum membrane)
   Genes: G0VHV1_NAUCC

245. PC (1-18:0, 2-16:1) diacylglycerol (1-18:0, 2-18:1) acyltransferase, ER membrane (reversible) (r_2998_REV), EC 2.3.1.158
   triglyceride (1-18:0, 2-18:1, 3-16:1) + 1-acylglycerophosphocholine (18:0) -> diglyceride (1-18:0, 2-18:1) + phosphatidylcholine (1-18:0, 2-16:1)  (endoplasmic reticulum membrane)
   Genes: G0VHV1_NAUCC

246. PC (1-16:1, 2-16:1) diacylglycerol (1-18:0, 2-18:1) acyltransferase, ER membrane (r_2997), EC 2.3.1.158
   diglyceride (1-18:0, 2-18:1) + phosphatidylcholine (1-16:1, 2-16:1) -> triglyceride (1-18:0, 2-18:1, 3-16:1) + 1-acylglycerophosphocholine (16:1)  (endoplasmic reticulum membrane)
   Genes: G0VHV1_NAUCC

247. PC (1-18:1, 2-16:1) diacylglycerol (1-18:0, 2-18:1) acyltransferase, ER membrane (reversible) (r_2999_REV), EC 2.3.1.158
   triglyceride (1-18:0, 2-18:1, 3-16:1) + 1-acylglycerophosphocholine (18:1) -> diglyceride (1-18:0, 2-18:1) + phosphatidylcholine (1-18:1, 2-16:1)  (endoplasmic reticulum membrane)
   Genes: G0VHV1_NAUCC

248. PC (1-18:0, 2-16:1) diacylglycerol (1-18:0, 2-18:1) acyltransferase, ER membrane (r_2998), EC 2.3.1.158
   diglyceride (1-18:0, 2-18:1) + phosphatidylcholine (1-18:0, 2-16:1) -> triglyceride (1-18:0, 2-18:1, 3-16:1) + 1-acylglycerophosphocholine (18:0)  (endoplasmic reticulum membrane)
   Genes: G0VHV1_NAUCC

249. PC (1-18:0, 2-18:1) diacylglycerol (1-18:0, 2-18:1) acyltransferase, ER membrane (reversible) (r_3002_REV), EC 2.3.1.158
   triglyceride (1-18:0, 2-18:1, 3-18:1) + 1-acylglycerophosphocholine (18:0) -> diglyceride (1-18:0, 2-18:1) + phosphatidylcholine (1-18:0, 2-18:1)  (endoplasmic reticulum membrane)
   Genes: G0VHV1_NAUCC

250. PC (1-18:1, 2-16:1) diacylglycerol (1-18:0, 2-18:1) acyltransferase, ER membrane (r_2999), EC 2.3.1.158
   diglyceride (1-18:0, 2-18:1) + phosphatidylcholine (1-18:1, 2-16:1) -> triglyceride (1-18:0, 2-18:1, 3-16:1) + 1-acylglycerophosphocholine (18:1)  (endoplasmic reticulum membrane)
   Genes: G0VHV1_NAUCC

251. PC (1-18:1, 2-18:1) diacylglycerol (1-18:0, 2-18:1) acyltransferase, ER membrane (reversible) (r_3003_REV), EC 2.3.1.158
   triglyceride (1-18:0, 2-18:1, 3-18:1) + 1-acylglycerophosphocholine (18:1) -> diglyceride (1-18:0, 2-18:1) + phosphatidylcholine (1-18:1, 2-18:1)  (endoplasmic reticulum membrane)
   Genes: G0VHV1_NAUCC

252. PC (1-16:0, 2-18:1) diacylglycerol (1-18:0, 2-18:1) acyltransferase, ER membrane (r_3000), EC 2.3.1.158
   diglyceride (1-18:0, 2-18:1) + phosphatidylcholine (1-16:0, 2-18:1) -> triglyceride (1-18:0, 2-18:1, 3-18:1) + 1-acylglycerophosphocholine (16:0)  (endoplasmic reticulum membrane)
   Genes: G0VHV1_NAUCC

253. PC (1-16:1, 2-18:1) diacylglycerol (1-18:0, 2-18:1) acyltransferase, ER membrane (reversible) (r_3001_REV), EC 2.3.1.158
   triglyceride (1-18:0, 2-18:1, 3-18:1) + 1-acylglycerophosphocholine (16:1) -> diglyceride (1-18:0, 2-18:1) + phosphatidylcholine (1-16:1, 2-18:1)  (endoplasmic reticulum membrane)
   Genes: G0VHV1_NAUCC

254. PC (1-16:1, 2-18:1) diacylglycerol (1-18:0, 2-18:1) acyltransferase, ER membrane (r_3001), EC 2.3.1.158
   diglyceride (1-18:0, 2-18:1) + phosphatidylcholine (1-16:1, 2-18:1) -> triglyceride (1-18:0, 2-18:1, 3-18:1) + 1-acylglycerophosphocholine (16:1)  (endoplasmic reticulum membrane)
   Genes: G0VHV1_NAUCC

255. PC (1-16:1, 2-16:1) diacylglycerol (1-18:1, 2-18:1) acyltransferase, ER membrane (reversible) (r_3005_REV), EC 2.3.1.158
   triglyceride (1-18:1, 2-18:1, 3-16:1) + 1-acylglycerophosphocholine (16:1) -> diglyceride (1-18:1, 2-18:1) + phosphatidylcholine (1-16:1, 2-16:1)  (endoplasmic reticulum membrane)
   Genes: G0VHV1_NAUCC

256. diacylglycerol acyltransferase (1-18:1, 2-18:1, 3-16:0), ER membrane (r_2375), EC 2.3.1.20, 2.3.1.22, 2.3.1.26
   palmitoyl-CoA + diglyceride (1-18:1, 2-18:1) -> CoA + triglyceride (1-18:1, 2-18:1, 3-16:0)  (endoplasmic reticulum membrane)
   Genes: G0V6C4_NAUCC or G0VBC1_NAUCC or G0VEN2_NAUCC

257. diacylglycerol acyltransferase (1-18:1, 2-18:1, 3-16:1), ER membrane (r_2383), EC 2.3.1.20, 2.3.1.22, 2.3.1.26
   palmitoleoyl-CoA(4-) + diglyceride (1-18:1, 2-18:1) -> CoA + triglyceride (1-18:1, 2-18:1, 3-16:1)  (endoplasmic reticulum membrane)
   Genes: G0V6C4_NAUCC or G0VBC1_NAUCC or G0VEN2_NAUCC

258. PE (1-16:0, 2-16:1) diacylglycerol (1-18:1, 2-18:1) acyltransferase, ER membrane (reversible) (r_2940_REV), EC 2.3.1.158
   triglyceride (1-18:1, 2-18:1, 3-16:1) + 1-acylglycerophosphoethanolamine (16:0) -> diglyceride (1-18:1, 2-18:1) + phosphatidylethanolamine (1-16:0, 2-16:1)  (endoplasmic reticulum membrane)
   Genes: G0VHV1_NAUCC

259. diacylglycerol acyltransferase (1-18:1, 2-18:1, 3-18:0), ER membrane (r_2391), EC 2.3.1.20, 2.3.1.22, 2.3.1.26
   stearoyl-CoA + diglyceride (1-18:1, 2-18:1) -> CoA + triglyceride (1-18:1, 2-18:1, 3-18:0)  (endoplasmic reticulum membrane)
   Genes: G0V6C4_NAUCC or G0VBC1_NAUCC or G0VEN2_NAUCC

260. diacylglycerol acyltransferase (1-18:1, 2-18:1, 3-18:1), ER membrane (r_2399), EC 2.3.1.20, 2.3.1.22, 2.3.1.26
   oleoyl-CoA + diglyceride (1-18:1, 2-18:1) -> CoA + triglyceride (1-18:1, 2-18:1, 3-18:1)  (endoplasmic reticulum membrane)
   Genes: G0V6C4_NAUCC or G0VBC1_NAUCC or G0VEN2_NAUCC

261. PE (1-16:0, 2-18:1) diacylglycerol (1-18:1, 2-18:1) acyltransferase, ER membrane (reversible) (r_2944_REV), EC 2.3.1.158
   triglyceride (1-18:1, 2-18:1, 3-18:1) + 1-acylglycerophosphoethanolamine (16:0) -> diglyceride (1-18:1, 2-18:1) + phosphatidylethanolamine (1-16:0, 2-18:1)  (endoplasmic reticulum membrane)
   Genes: G0VHV1_NAUCC

262. PE (1-16:0, 2-16:1) diacylglycerol (1-18:1, 2-18:1) acyltransferase, ER membrane (r_2940), EC 2.3.1.158
   diglyceride (1-18:1, 2-18:1) + phosphatidylethanolamine (1-16:0, 2-16:1) -> triglyceride (1-18:1, 2-18:1, 3-16:1) + 1-acylglycerophosphoethanolamine (16:0)  (endoplasmic reticulum membrane)
   Genes: G0VHV1_NAUCC

263. PE (1-16:1, 2-16:1) diacylglycerol (1-18:1, 2-18:1) acyltransferase, ER membrane (reversible) (r_2941_REV), EC 2.3.1.158
   triglyceride (1-18:1, 2-18:1, 3-16:1) + 1-acylglycerophosphoethanolamine (16:1) -> diglyceride (1-18:1, 2-18:1) + phosphatidylethanolamine (1-16:1, 2-16:1)  (endoplasmic reticulum membrane)
   Genes: G0VHV1_NAUCC

264. PE (1-16:1, 2-16:1) diacylglycerol (1-18:1, 2-18:1) acyltransferase, ER membrane (r_2941), EC 2.3.1.158
   diglyceride (1-18:1, 2-18:1) + phosphatidylethanolamine (1-16:1, 2-16:1) -> triglyceride (1-18:1, 2-18:1, 3-16:1) + 1-acylglycerophosphoethanolamine (16:1)  (endoplasmic reticulum membrane)
   Genes: G0VHV1_NAUCC

265. PE (1-18:0, 2-16:1) diacylglycerol (1-18:1, 2-18:1) acyltransferase, ER membrane (reversible) (r_2942_REV), EC 2.3.1.158
   triglyceride (1-18:1, 2-18:1, 3-16:1) + 1-acylglycerophosphoethanolamine (18:0) -> diglyceride (1-18:1, 2-18:1) + phosphatidylethanolamine (1-18:0, 2-16:1)  (endoplasmic reticulum membrane)
   Genes: G0VHV1_NAUCC

266. PE (1-18:0, 2-16:1) diacylglycerol (1-18:1, 2-18:1) acyltransferase, ER membrane (r_2942), EC 2.3.1.158
   diglyceride (1-18:1, 2-18:1) + phosphatidylethanolamine (1-18:0, 2-16:1) -> triglyceride (1-18:1, 2-18:1, 3-16:1) + 1-acylglycerophosphoethanolamine (18:0)  (endoplasmic reticulum membrane)
   Genes: G0VHV1_NAUCC

267. PE (1-18:1, 2-16:1) diacylglycerol (1-18:1, 2-18:1) acyltransferase, ER membrane (reversible) (r_2943_REV), EC 2.3.1.158
   triglyceride (1-18:1, 2-18:1, 3-16:1) + 1-acylglycerophosphoethanolamine (18:1) -> diglyceride (1-18:1, 2-18:1) + phosphatidylethanolamine (1-18:1, 2-16:1)  (endoplasmic reticulum membrane)
   Genes: G0VHV1_NAUCC

268. PE (1-18:1, 2-16:1) diacylglycerol (1-18:1, 2-18:1) acyltransferase, ER membrane (r_2943), EC 2.3.1.158
   diglyceride (1-18:1, 2-18:1) + phosphatidylethanolamine (1-18:1, 2-16:1) -> triglyceride (1-18:1, 2-18:1, 3-16:1) + 1-acylglycerophosphoethanolamine (18:1)  (endoplasmic reticulum membrane)
   Genes: G0VHV1_NAUCC

269. PC (1-16:0, 2-16:1) diacylglycerol (1-18:1, 2-18:1) acyltransferase, ER membrane (reversible) (r_3004_REV), EC 2.3.1.158
   triglyceride (1-18:1, 2-18:1, 3-16:1) + 1-acylglycerophosphocholine (16:0) -> diglyceride (1-18:1, 2-18:1) + phosphatidylcholine (1-16:0, 2-16:1)  (endoplasmic reticulum membrane)
   Genes: G0VHV1_NAUCC

270. PE (1-16:0, 2-18:1) diacylglycerol (1-18:1, 2-18:1) acyltransferase, ER membrane (r_2944), EC 2.3.1.158
   diglyceride (1-18:1, 2-18:1) + phosphatidylethanolamine (1-16:0, 2-18:1) -> triglyceride (1-18:1, 2-18:1, 3-18:1) + 1-acylglycerophosphoethanolamine (16:0)  (endoplasmic reticulum membrane)
   Genes: G0VHV1_NAUCC

271. PE (1-16:1, 2-18:1) diacylglycerol (1-18:1, 2-18:1) acyltransferase, ER membrane (reversible) (r_2945_REV), EC 2.3.1.158
   triglyceride (1-18:1, 2-18:1, 3-18:1) + 1-acylglycerophosphoethanolamine (16:1) -> diglyceride (1-18:1, 2-18:1) + phosphatidylethanolamine (1-16:1, 2-18:1)  (endoplasmic reticulum membrane)
   Genes: G0VHV1_NAUCC

272. PE (1-16:1, 2-18:1) diacylglycerol (1-18:1, 2-18:1) acyltransferase, ER membrane (r_2945), EC 2.3.1.158
   diglyceride (1-18:1, 2-18:1) + phosphatidylethanolamine (1-16:1, 2-18:1) -> triglyceride (1-18:1, 2-18:1, 3-18:1) + 1-acylglycerophosphoethanolamine (16:1)  (endoplasmic reticulum membrane)
   Genes: G0VHV1_NAUCC

273. PE (1-18:0, 2-18:1) diacylglycerol (1-18:1, 2-18:1) acyltransferase, ER membrane (reversible) (r_2946_REV), EC 2.3.1.158
   triglyceride (1-18:1, 2-18:1, 3-18:1) + 1-acylglycerophosphoethanolamine (18:0) -> diglyceride (1-18:1, 2-18:1) + phosphatidylethanolamine (1-18:0, 2-18:1)  (endoplasmic reticulum membrane)
   Genes: G0VHV1_NAUCC

274. PE (1-18:0, 2-18:1) diacylglycerol (1-18:1, 2-18:1) acyltransferase, ER membrane (r_2946), EC 2.3.1.158
   diglyceride (1-18:1, 2-18:1) + phosphatidylethanolamine (1-18:0, 2-18:1) -> triglyceride (1-18:1, 2-18:1, 3-18:1) + 1-acylglycerophosphoethanolamine (18:0)  (endoplasmic reticulum membrane)
   Genes: G0VHV1_NAUCC

275. PE (1-18:1, 2-18:1) diacylglycerol (1-18:1, 2-18:1) acyltransferase, ER membrane (reversible) (r_2947_REV), EC 2.3.1.158
   triglyceride (1-18:1, 2-18:1, 3-18:1) + 1-acylglycerophosphoethanolamine (18:1) -> diglyceride (1-18:1, 2-18:1) + phosphatidylethanolamine (1-18:1, 2-18:1)  (endoplasmic reticulum membrane)
   Genes: G0VHV1_NAUCC

276. PE (1-18:1, 2-18:1) diacylglycerol (1-18:1, 2-18:1) acyltransferase, ER membrane (r_2947), EC 2.3.1.158
   diglyceride (1-18:1, 2-18:1) + phosphatidylethanolamine (1-18:1, 2-18:1) -> triglyceride (1-18:1, 2-18:1, 3-18:1) + 1-acylglycerophosphoethanolamine (18:1)  (endoplasmic reticulum membrane)
   Genes: G0VHV1_NAUCC

277. PC (1-16:0, 2-18:1) diacylglycerol (1-18:1, 2-18:1) acyltransferase, ER membrane (reversible) (r_3008_REV), EC 2.3.1.158
   triglyceride (1-18:1, 2-18:1, 3-18:1) + 1-acylglycerophosphocholine (16:0) -> diglyceride (1-18:1, 2-18:1) + phosphatidylcholine (1-16:0, 2-18:1)  (endoplasmic reticulum membrane)
   Genes: G0VHV1_NAUCC

278. PC (1-16:0, 2-16:1) diacylglycerol (1-18:1, 2-18:1) acyltransferase, ER membrane (r_3004), EC 2.3.1.158
   diglyceride (1-18:1, 2-18:1) + phosphatidylcholine (1-16:0, 2-16:1) -> triglyceride (1-18:1, 2-18:1, 3-16:1) + 1-acylglycerophosphocholine (16:0)  (endoplasmic reticulum membrane)
   Genes: G0VHV1_NAUCC

279. PC (1-18:0, 2-16:1) diacylglycerol (1-18:1, 2-18:1) acyltransferase, ER membrane (reversible) (r_3006_REV), EC 2.3.1.158
   triglyceride (1-18:1, 2-18:1, 3-16:1) + 1-acylglycerophosphocholine (18:0) -> diglyceride (1-18:1, 2-18:1) + phosphatidylcholine (1-18:0, 2-16:1)  (endoplasmic reticulum membrane)
   Genes: G0VHV1_NAUCC

280. PC (1-16:1, 2-16:1) diacylglycerol (1-18:1, 2-18:1) acyltransferase, ER membrane (r_3005), EC 2.3.1.158
   diglyceride (1-18:1, 2-18:1) + phosphatidylcholine (1-16:1, 2-16:1) -> triglyceride (1-18:1, 2-18:1, 3-16:1) + 1-acylglycerophosphocholine (16:1)  (endoplasmic reticulum membrane)
   Genes: G0VHV1_NAUCC

281. PC (1-18:1, 2-16:1) diacylglycerol (1-18:1, 2-18:1) acyltransferase, ER membrane (reversible) (r_3007_REV), EC 2.3.1.158
   triglyceride (1-18:1, 2-18:1, 3-16:1) + 1-acylglycerophosphocholine (18:1) -> diglyceride (1-18:1, 2-18:1) + phosphatidylcholine (1-18:1, 2-16:1)  (endoplasmic reticulum membrane)
   Genes: G0VHV1_NAUCC

282. PC (1-18:0, 2-16:1) diacylglycerol (1-18:1, 2-18:1) acyltransferase, ER membrane (r_3006), EC 2.3.1.158
   diglyceride (1-18:1, 2-18:1) + phosphatidylcholine (1-18:0, 2-16:1) -> triglyceride (1-18:1, 2-18:1, 3-16:1) + 1-acylglycerophosphocholine (18:0)  (endoplasmic reticulum membrane)
   Genes: G0VHV1_NAUCC

283. PC (1-18:0, 2-18:1) diacylglycerol (1-18:1, 2-18:1) acyltransferase, ER membrane (reversible) (r_3010_REV), EC 2.3.1.158
   triglyceride (1-18:1, 2-18:1, 3-18:1) + 1-acylglycerophosphocholine (18:0) -> diglyceride (1-18:1, 2-18:1) + phosphatidylcholine (1-18:0, 2-18:1)  (endoplasmic reticulum membrane)
   Genes: G0VHV1_NAUCC

284. PC (1-18:1, 2-16:1) diacylglycerol (1-18:1, 2-18:1) acyltransferase, ER membrane (r_3007), EC 2.3.1.158
   diglyceride (1-18:1, 2-18:1) + phosphatidylcholine (1-18:1, 2-16:1) -> triglyceride (1-18:1, 2-18:1, 3-16:1) + 1-acylglycerophosphocholine (18:1)  (endoplasmic reticulum membrane)
   Genes: G0VHV1_NAUCC

285. PC (1-18:1, 2-18:1) diacylglycerol (1-18:1, 2-18:1) acyltransferase, ER membrane (reversible) (r_3011_REV), EC 2.3.1.158
   triglyceride (1-18:1, 2-18:1, 3-18:1) + 1-acylglycerophosphocholine (18:1) -> diglyceride (1-18:1, 2-18:1) + phosphatidylcholine (1-18:1, 2-18:1)  (endoplasmic reticulum membrane)
   Genes: G0VHV1_NAUCC

286. PC (1-16:0, 2-18:1) diacylglycerol (1-18:1, 2-18:1) acyltransferase, ER membrane (r_3008), EC 2.3.1.158
   diglyceride (1-18:1, 2-18:1) + phosphatidylcholine (1-16:0, 2-18:1) -> triglyceride (1-18:1, 2-18:1, 3-18:1) + 1-acylglycerophosphocholine (16:0)  (endoplasmic reticulum membrane)
   Genes: G0VHV1_NAUCC

287. PC (1-16:1, 2-18:1) diacylglycerol (1-18:1, 2-18:1) acyltransferase, ER membrane (reversible) (r_3009_REV), EC 2.3.1.158
   triglyceride (1-18:1, 2-18:1, 3-18:1) + 1-acylglycerophosphocholine (16:1) -> diglyceride (1-18:1, 2-18:1) + phosphatidylcholine (1-16:1, 2-18:1)  (endoplasmic reticulum membrane)
   Genes: G0VHV1_NAUCC

288. PC (1-16:1, 2-18:1) diacylglycerol (1-18:1, 2-18:1) acyltransferase, ER membrane (r_3009), EC 2.3.1.158
   diglyceride (1-18:1, 2-18:1) + phosphatidylcholine (1-16:1, 2-18:1) -> triglyceride (1-18:1, 2-18:1, 3-18:1) + 1-acylglycerophosphocholine (16:1)  (endoplasmic reticulum membrane)
   Genes: G0VHV1_NAUCC

289. PC (1-18:0, 2-18:1) diacylglycerol (1-18:1, 2-18:1) acyltransferase, ER membrane (r_3010), EC 2.3.1.158
   diglyceride (1-18:1, 2-18:1) + phosphatidylcholine (1-18:0, 2-18:1) -> triglyceride (1-18:1, 2-18:1, 3-18:1) + 1-acylglycerophosphocholine (18:0)  (endoplasmic reticulum membrane)
   Genes: G0VHV1_NAUCC

290. PC (1-18:1, 2-18:1) diacylglycerol (1-18:1, 2-18:1) acyltransferase, ER membrane (r_3011), EC 2.3.1.158
   diglyceride (1-18:1, 2-18:1) + phosphatidylcholine (1-18:1, 2-18:1) -> triglyceride (1-18:1, 2-18:1, 3-18:1) + 1-acylglycerophosphocholine (18:1)  (endoplasmic reticulum membrane)
   Genes: G0VHV1_NAUCC

291. PC (1-18:1, 2-18:1) diacylglycerol (1-16:0, 2-16:1) acyltransferase, ER membrane (r_2955), EC 2.3.1.158
   diglyceride (1-16:0, 2-16:1) + phosphatidylcholine (1-18:1, 2-18:1) -> triglyceride (1-16:0, 2-16:1, 3-18:1) + 1-acylglycerophosphocholine (18:1)  (endoplasmic reticulum membrane)
   Genes: G0VHV1_NAUCC

292. PC (1-18:1, 2-18:1) diacylglycerol (1-16:1, 2-16:1) acyltransferase, ER membrane (r_2963), EC 2.3.1.158
   diglyceride (1-16:1, 2-16:1) + phosphatidylcholine (1-18:1, 2-18:1) -> triglyceride (1-16:1, 2-16:1, 3-18:1) + 1-acylglycerophosphocholine (18:1)  (endoplasmic reticulum membrane)
   Genes: G0VHV1_NAUCC

293. PC (1-18:1, 2-18:1) diacylglycerol (1-18:0, 2-16:1) acyltransferase, ER membrane (r_2971), EC 2.3.1.158
   diglyceride (1-18:0, 2-16:1) + phosphatidylcholine (1-18:1, 2-18:1) -> triglyceride (1-18:0, 2-16:1, 3-18:1) + 1-acylglycerophosphocholine (18:1)  (endoplasmic reticulum membrane)
   Genes: G0VHV1_NAUCC

294. PC (1-18:1, 2-18:1) diacylglycerol (1-18:1, 2-16:1) acyltransferase, ER membrane (r_2979), EC 2.3.1.158
   diglyceride (1-18:1, 2-16:1) + phosphatidylcholine (1-18:1, 2-18:1) -> triglyceride (1-18:1, 2-16:1, 3-18:1) + 1-acylglycerophosphocholine (18:1)  (endoplasmic reticulum membrane)
   Genes: G0VHV1_NAUCC

295. PC (1-18:1, 2-18:1) diacylglycerol (1-16:0, 2-18:1) acyltransferase, ER membrane (r_2987), EC 2.3.1.158
   diglyceride (1-16:0, 2-18:1) + phosphatidylcholine (1-18:1, 2-18:1) -> triglyceride (1-16:0, 2-18:1, 3-18:1) + 1-acylglycerophosphocholine (18:1)  (endoplasmic reticulum membrane)
   Genes: G0VHV1_NAUCC

296. PC (1-18:1, 2-18:1) diacylglycerol (1-16:1, 2-18:1) acyltransferase, ER membrane (r_2995), EC 2.3.1.158
   diglyceride (1-16:1, 2-18:1) + phosphatidylcholine (1-18:1, 2-18:1) -> triglyceride (1-16:1, 2-18:1, 3-18:1) + 1-acylglycerophosphocholine (18:1)  (endoplasmic reticulum membrane)
   Genes: G0VHV1_NAUCC

297. PC (1-18:1, 2-18:1) diacylglycerol (1-18:0, 2-18:1) acyltransferase, ER membrane (r_3003), EC 2.3.1.158
   diglyceride (1-18:0, 2-18:1) + phosphatidylcholine (1-18:1, 2-18:1) -> triglyceride (1-18:0, 2-18:1, 3-18:1) + 1-acylglycerophosphocholine (18:1)  (endoplasmic reticulum membrane)
   Genes: G0VHV1_NAUCC

298. PC (1-18:0, 2-18:1) diacylglycerol (1-16:1, 2-16:1) acyltransferase, ER membrane (r_2962), EC 2.3.1.158
   diglyceride (1-16:1, 2-16:1) + phosphatidylcholine (1-18:0, 2-18:1) -> triglyceride (1-16:1, 2-16:1, 3-18:1) + 1-acylglycerophosphocholine (18:0)  (endoplasmic reticulum membrane)
   Genes: G0VHV1_NAUCC

299. PC (1-18:0, 2-18:1) diacylglycerol (1-18:0, 2-16:1) acyltransferase, ER membrane (r_2970), EC 2.3.1.158
   diglyceride (1-18:0, 2-16:1) + phosphatidylcholine (1-18:0, 2-18:1) -> triglyceride (1-18:0, 2-16:1, 3-18:1) + 1-acylglycerophosphocholine (18:0)  (endoplasmic reticulum membrane)
   Genes: G0VHV1_NAUCC

300. PC (1-18:0, 2-18:1) diacylglycerol (1-18:1, 2-16:1) acyltransferase, ER membrane (r_2978), EC 2.3.1.158
   diglyceride (1-18:1, 2-16:1) + phosphatidylcholine (1-18:0, 2-18:1) -> triglyceride (1-18:1, 2-16:1, 3-18:1) + 1-acylglycerophosphocholine (18:0)  (endoplasmic reticulum membrane)
   Genes: G0VHV1_NAUCC

301. PC (1-18:0, 2-18:1) diacylglycerol (1-16:0, 2-18:1) acyltransferase, ER membrane (r_2986), EC 2.3.1.158
   diglyceride (1-16:0, 2-18:1) + phosphatidylcholine (1-18:0, 2-18:1) -> triglyceride (1-16:0, 2-18:1, 3-18:1) + 1-acylglycerophosphocholine (18:0)  (endoplasmic reticulum membrane)
   Genes: G0VHV1_NAUCC

302. PC (1-18:0, 2-18:1) diacylglycerol (1-16:1, 2-18:1) acyltransferase, ER membrane (r_2994), EC 2.3.1.158
   diglyceride (1-16:1, 2-18:1) + phosphatidylcholine (1-18:0, 2-18:1) -> triglyceride (1-16:1, 2-18:1, 3-18:1) + 1-acylglycerophosphocholine (18:0)  (endoplasmic reticulum membrane)
   Genes: G0VHV1_NAUCC

303. PC (1-18:0, 2-18:1) diacylglycerol (1-18:0, 2-18:1) acyltransferase, ER membrane (r_3002), EC 2.3.1.158
   diglyceride (1-18:0, 2-18:1) + phosphatidylcholine (1-18:0, 2-18:1) -> triglyceride (1-18:0, 2-18:1, 3-18:1) + 1-acylglycerophosphocholine (18:0)  (endoplasmic reticulum membrane)
   Genes: G0VHV1_NAUCC

304. 1-acyl-sn-glycerol-3-phosphate acyltransferase (1-16:0, 2-18:1), ER membrane (arm) (arm_r_2333)
   oleoyl-CoA + 1-acyl-sn-glycerol 3-phosphate (16:0) -> pmet_r_2333  (endoplasmic reticulum membrane)
   Genes: G0V5Q9_NAUCC or G0VG98_NAUCC

305. 1-acyl-sn-glycerol-3-phosphate acyltransferase (1-16:0, 2-18:1), ER membrane (No1) (r_2333No1)
   pmet_r_2333 [endoplasmic reticulum membrane] + 0.0037037 prot_G0V5Q9 [cytoplasm] -> CoA [endoplasmic reticulum membrane] + phosphatidate (1-16:0, 2-18:1) [endoplasmic reticulum membrane]
   Genes: G0V5Q9_NAUCC

306. PA phosphatase (1-16:0, 2-18:1), ER membrane (r_2345), EC 3.1.3.4
   H2O + phosphatidate (1-16:0, 2-18:1) -> phosphate + diglyceride (1-16:0, 2-18:1)  (endoplasmic reticulum membrane)
   Genes: G0VDN5_NAUCC

307. 1-acyl-sn-glycerol-3-phosphate acyltransferase (1-16:0, 2-18:1), ER membrane (No2) (r_2333No2)
   pmet_r_2333 [endoplasmic reticulum membrane] + 0.0037037 prot_G0VG98 [cytoplasm] -> CoA [endoplasmic reticulum membrane] + phosphatidate (1-16:0, 2-18:1) [endoplasmic reticulum membrane]
   Genes: G0VG98_NAUCC

308. glycerol-3-phosphate acyltransferase (16:1), ER membrane (r_2309), EC 2.3.1.15, 2.3.1.42
   palmitoleoyl-CoA(4-) + glycerol 3-phosphate -> CoA + 1-acyl-sn-glycerol 3-phosphate (16:1)  (endoplasmic reticulum membrane)
   Genes: G0VA35_NAUCC or G0VDG7_NAUCC

309. 1-acyl-sn-glycerol-3-phosphate acyltransferase (1-16:1, 2-16:1), ER membrane (r_2334), EC 2.3.1.23, 2.3.1.51
   palmitoleoyl-CoA(4-) + 1-acyl-sn-glycerol 3-phosphate (16:1) -> CoA + phosphatidate (1-16:1, 2-16:1)  (endoplasmic reticulum membrane)
   Genes: G0VG98_NAUCC

310. PA phosphatase (1-16:1, 2-16:1), ER membrane (r_2346), EC 3.1.3.4
   H2O + phosphatidate (1-16:1, 2-16:1) -> phosphate + diglyceride (1-16:1, 2-16:1)  (endoplasmic reticulum membrane)
   Genes: G0VDN5_NAUCC

311. 1-acyl-sn-glycerol-3-phosphate acyltransferase (1-16:1, 2-18:1), ER membrane (arm) (arm_r_2335)
   oleoyl-CoA + 1-acyl-sn-glycerol 3-phosphate (16:1) -> pmet_r_2335  (endoplasmic reticulum membrane)
   Genes: G0V5Q9_NAUCC or G0VG98_NAUCC

312. 1-acyl-sn-glycerol-3-phosphate acyltransferase (1-16:1, 2-18:1), ER membrane (No1) (r_2335No1)
   0.0037037 prot_G0V5Q9 [cytoplasm] + pmet_r_2335 [endoplasmic reticulum membrane] -> CoA [endoplasmic reticulum membrane] + phosphatidate (1-16:1, 2-18:1) [endoplasmic reticulum membrane]
   Genes: G0V5Q9_NAUCC

313. PA phosphatase (1-16:1, 2-18:1), ER membrane (r_2347), EC 3.1.3.4
   H2O + phosphatidate (1-16:1, 2-18:1) -> phosphate + diglyceride (1-16:1, 2-18:1)  (endoplasmic reticulum membrane)
   Genes: G0VDN5_NAUCC

314. 1-acyl-sn-glycerol-3-phosphate acyltransferase (1-16:1, 2-18:1), ER membrane (No2) (r_2335No2)
   0.0037037 prot_G0VG98 [cytoplasm] + pmet_r_2335 [endoplasmic reticulum membrane] -> CoA [endoplasmic reticulum membrane] + phosphatidate (1-16:1, 2-18:1) [endoplasmic reticulum membrane]
   Genes: G0VG98_NAUCC

315. glycerol-3-phosphate acyltransferase (18:0), ER membrane (r_2310), EC 2.3.1.15, 2.3.1.42
   stearoyl-CoA + glycerol 3-phosphate -> CoA + 1-acyl-sn-glycerol 3-phosphate (18:0)  (endoplasmic reticulum membrane)
   Genes: G0VA35_NAUCC or G0VDG7_NAUCC

316. 1-acyl-sn-glycerol-3-phosphate acyltransferase (1-18:0, 2-16:1), ER membrane (r_2336), EC 2.3.1.23, 2.3.1.51
   palmitoleoyl-CoA(4-) + 1-acyl-sn-glycerol 3-phosphate (18:0) -> CoA + phosphatidate (1-18:0, 2-16:1)  (endoplasmic reticulum membrane)
   Genes: G0VG98_NAUCC

317. PA phosphatase (1-18:0, 2-16:1), ER membrane (r_2348), EC 3.1.3.4
   H2O + phosphatidate (1-18:0, 2-16:1) -> phosphate + diglyceride (1-18:0, 2-16:1)  (endoplasmic reticulum membrane)
   Genes: G0VDN5_NAUCC

318. 1-acyl-sn-glycerol-3-phosphate acyltransferase (1-18:0, 2-18:1), ER membrane (arm) (arm_r_2337)
   oleoyl-CoA + 1-acyl-sn-glycerol 3-phosphate (18:0) -> pmet_r_2337  (endoplasmic reticulum membrane)
   Genes: G0V5Q9_NAUCC or G0VG98_NAUCC

319. 1-acyl-sn-glycerol-3-phosphate acyltransferase (1-18:0, 2-18:1), ER membrane (No1) (r_2337No1)
   0.0037037 prot_G0V5Q9 [cytoplasm] + pmet_r_2337 [endoplasmic reticulum membrane] -> CoA [endoplasmic reticulum membrane] + phosphatidate (1-18:0, 2-18:1) [endoplasmic reticulum membrane]
   Genes: G0V5Q9_NAUCC

320. PA phosphatase (1-18:0, 2-18:1), ER membrane (r_2349), EC 3.1.3.4
   H2O + phosphatidate (1-18:0, 2-18:1) -> phosphate + diglyceride (1-18:0, 2-18:1)  (endoplasmic reticulum membrane)
   Genes: G0VDN5_NAUCC

321. 1-acyl-sn-glycerol-3-phosphate acyltransferase (1-18:0, 2-18:1), ER membrane (No2) (r_2337No2)
   0.0037037 prot_G0VG98 [cytoplasm] + pmet_r_2337 [endoplasmic reticulum membrane] -> CoA [endoplasmic reticulum membrane] + phosphatidate (1-18:0, 2-18:1) [endoplasmic reticulum membrane]
   Genes: G0VG98_NAUCC

322. glycerol-3-phosphate acyltransferase (18:1), ER membrane (r_2311), EC 2.3.1.15, 2.3.1.42
   oleoyl-CoA + glycerol 3-phosphate -> CoA + 1-acyl-sn-glycerol 3-phosphate (18:1)  (endoplasmic reticulum membrane)
   Genes: G0VA35_NAUCC or G0VDG7_NAUCC

323. 1-acyl-sn-glycerol-3-phosphate acyltransferase (1-18:1, 2-16:1), ER membrane (r_2338), EC 2.3.1.23, 2.3.1.51
   palmitoleoyl-CoA(4-) + 1-acyl-sn-glycerol 3-phosphate (18:1) -> CoA + phosphatidate (1-18:1, 2-16:1)  (endoplasmic reticulum membrane)
   Genes: G0VG98_NAUCC

324. PA phosphatase (1-18:1, 2-16:1), ER membrane (r_2350), EC 3.1.3.4
   H2O + phosphatidate (1-18:1, 2-16:1) -> phosphate + diglyceride (1-18:1, 2-16:1)  (endoplasmic reticulum membrane)
   Genes: G0VDN5_NAUCC

325. 1-acyl-sn-glycerol-3-phosphate acyltransferase (1-18:1, 2-18:1), ER membrane (arm) (arm_r_2339)
   oleoyl-CoA + 1-acyl-sn-glycerol 3-phosphate (18:1) -> pmet_r_2339  (endoplasmic reticulum membrane)
   Genes: G0V5Q9_NAUCC or G0VG98_NAUCC

326. 1-acyl-sn-glycerol-3-phosphate acyltransferase (1-18:1, 2-18:1), ER membrane (No1) (r_2339No1)
   0.0037037 prot_G0V5Q9 [cytoplasm] + pmet_r_2339 [endoplasmic reticulum membrane] -> CoA [endoplasmic reticulum membrane] + phosphatidate (1-18:1, 2-18:1) [endoplasmic reticulum membrane]
   Genes: G0V5Q9_NAUCC

327. PA phosphatase (1-18:1, 2-18:1), ER membrane (r_2351), EC 3.1.3.4
   H2O + phosphatidate (1-18:1, 2-18:1) -> phosphate + diglyceride (1-18:1, 2-18:1)  (endoplasmic reticulum membrane)
   Genes: G0VDN5_NAUCC

328. 1-acyl-sn-glycerol-3-phosphate acyltransferase (1-18:1, 2-18:1), ER membrane (No2) (r_2339No2)
   0.0037037 prot_G0VG98 [cytoplasm] + pmet_r_2339 [endoplasmic reticulum membrane] -> CoA [endoplasmic reticulum membrane] + phosphatidate (1-18:1, 2-18:1) [endoplasmic reticulum membrane]
   Genes: G0VG98_NAUCC

329. dihydroxyacetone phosphate acyltransferase (16:0), ER membrane (r_2312), EC 2.3.1.15, 2.3.1.42
   palmitoyl-CoA + dihydroxyacetone phosphate -> CoA + acylglycerone phosphate (16:0)  (endoplasmic reticulum membrane)
   Genes: G0VA35_NAUCC or G0VDG7_NAUCC

330. dihydroxyacetone phosphate acyltransferase (16:1), ER membrane (r_2313), EC 2.3.1.15, 2.3.1.42
   palmitoleoyl-CoA(4-) + dihydroxyacetone phosphate -> CoA + acylglycerone phosphate (16:1)  (endoplasmic reticulum membrane)
   Genes: G0VA35_NAUCC or G0VDG7_NAUCC

331. dihydroxyacetone phosphate acyltransferase (18:0), ER membrane (r_2314), EC 2.3.1.15, 2.3.1.42
   stearoyl-CoA + dihydroxyacetone phosphate -> CoA + acylglycerone phosphate (18:0)  (endoplasmic reticulum membrane)
   Genes: G0VA35_NAUCC or G0VDG7_NAUCC

332. dihydroxyacetone phosphate acyltransferase (18:1), ER membrane (r_2315), EC 2.3.1.15, 2.3.1.42
   oleoyl-CoA + dihydroxyacetone phosphate -> CoA + acylglycerone phosphate (18:1)  (endoplasmic reticulum membrane)
   Genes: G0VA35_NAUCC or G0VDG7_NAUCC

333. glycerol-3-phosphate acyltransferase (16:0), lipid particle (r_2316), EC 2.3.1.15, 2.3.1.42
   glycerol 3-phosphate + palmitoyl-CoA -> CoA + 1-acyl-sn-glycerol 3-phosphate (16:0)  (lipid particle)
   Genes: G0VA35_NAUCC or G0VDG7_NAUCC

334. 1-acyl-sn-glycerol-3-phosphate acyltransferase (1-16:0, 2-18:1), lipid particle (arm) (arm_r_2340)
   oleoyl-CoA + 1-acyl-sn-glycerol 3-phosphate (16:0) -> pmet_r_2340  (lipid particle)
   Genes: NCAS0G00340 or G0V5Q9_NAUCC or G0V5Z3_NAUCC

335. 1-acyl-sn-glycerol-3-phosphate acyltransferase (1-16:0, 2-18:1), lipid particle (No1) (r_2340No1)
   pmet_r_2340 [lipid particle] + 0.0037037 prot_G0VHN7 [cytoplasm] -> CoA [lipid particle] + phosphatidate (1-16:0, 2-18:1) [lipid particle]
   Genes: NCAS0G00340